Propanoate degradation in Streptomyces violaceusniger

Class: Organic acid metabolism. Proteins placed by automatic annotation (unreviewed entries).

Member: 3-isopropylmalate dehydratase (EC 4.2.1.33). Genes: leuC (SVIO_075610, A0A4D4LEL5)
  (2R,3S)-3-isopropylmalate = (2S)-2-isopropylmalate [RHEA:32287]
Other members. Genes: SVIO_079100 (A0A4D4LFM3)
